Transferases: transferring aldehyde or ketonic groups (EC 2.2) in the metabolic network rhea_HAEIN of Haemophilus influenzae (strain ATCC 51907 / DSM 11121 / KW20 / Rd)

- 2-succinyl-5-enolpyruvyl-6-hydroxy-3-cyclohexene-1-carboxylic-acid synthase: 2-oxoglutarate + H(+) + isochorismate <=> CO2 + 5-enolpyruvoyl-6-hydroxy-2-succinyl-cyclohex-3-ene-1-carboxylate [generic compartment 1]. Genes: HI_0283. EC 2.2.1.9
- acetolactate synthase: (2S)-2-acetolactate + CO2 <=> H(+) + 2 pyruvate [generic compartment 1]. Genes: HI_1584 or HI_1585. EC 2.2.1.6
- transaldolase: beta-D-fructose 6-phosphate + D-erythrose 4-phosphate <=> D-glyceraldehyde 3-phosphate + D-sedoheptulose 7-phosphate [generic compartment 1]. Genes: HI_1125. EC 2.2.1.2
- transketolase: aldehydo-D-ribose 5-phosphate + D-xylulose 5-phosphate <=> D-glyceraldehyde 3-phosphate + D-sedoheptulose 7-phosphate [generic compartment 1]. Genes: HI_1023. EC 2.2.1.1
- 1-deoxy-D-xylulose-5-phosphate synthase: D-glyceraldehyde 3-phosphate + H(+) + pyruvate <=> CO2 + 1-deoxy-D-xylulose 5-phosphate [generic compartment 1]. Genes: HI_1439. EC 2.2.1.7
